C5-Branched dibasic acid metabolism in Gibberella zeae (strain PH-1 / ATCC MYA-4620 / FGSC 9075 / NRRL 31084)
Subsystem of Path2Models BMID000000141470, a genome-scale metabolic model of Gibberella zeae (strain PH-1 / ATCC MYA-4620 / FGSC 9075 / NRRL 31084). It holds 2 reactions and 4 genes.
The model assigns no subsystems; reactions are grouped by the KEGG pathway of their KEGG reaction, so a group may be only a fragment of its pathway. Arrows are two-way because the pipeline did not curate directions.

reaction | equation | compartment | EC | gene rule | PMID
MNXR392_i: pyruvate:pyruvate acetaldehydetransferase (decarboxylating) | H(+) + 2 pyruvate ⇌ CO(2) + 2-acetyllactate | intracellular | 2.2.1.6, 4.1.3.18 | FG01086_1 or FG06282_1 | -
MNXR14719_i: (2R,3S)-3-methylmalate:NAD+ oxidoreductase | NADH(2-) + CO(2) + 2-oxobutanoate ⇌ D-erythro-3-methylmalate(2-) + NAD(+) | intracellular | 1.1.1.85, 1.1.1.n5 | FG06675_1 or FG10671_1 | -